Protein modification > lipidation > glycophosphatidylinositol (GPI) anchor addition > GPI pre-assembly > GPI N-acetylglucosamine transferase complex > component PIG-Y
Hordeum vulgare, MapMan bin assignment (PLAZA 5.0)

Identifier: 18.3.4.1.1.6
Parent bin: Protein modification > lipidation > glycophosphatidylinositol (GPI) anchor addition > GPI pre-assembly > GPI N-acetylglucosamine transferase complex

Genes assigned to this bin (2):
- Horvu_MOREX_1H01G365800
- Horvu_MOREX_3H01G633500
